Pathway: O-Antigen nucleotide sugar biosynthesis - Synechococcus sp. CB0101
KEGG pathway sync00541
Organism: Synechococcus sp. CB0101 (Prokaryotes > Bacteria > Cyanobacteriota > Synechococcus)
Projected from a reference pathway through KEGG orthologs, so not all of it need apply to this organism.
Class: Metabolism > Glycan biosynthesis and metabolism

[dTDP-L-Rha biosynthesis, Glc-1P => dTDP-L-Rha (module M00793, complete in this genome)]
(1) D-Glucose 1-phosphate => dTDP-glucose. dTTP + D-Glucose 1-phosphate <=> Diphosphate + dTDP-glucose (R02328, EC 2.7.7.24). Catalysed by glucose-1-phosphate thymidylyltransferase: CB0101_08690.
(2) dTDP-glucose => dTDP-4-oxo-6-deoxy-D-glucose. dTDP-glucose <=> dTDP-4-oxo-6-deoxy-D-glucose + H2O (R06513, EC 4.2.1.46). Catalysed by dTDP-glucose 4,6-dehydratase: rfbB (CB0101_08780).
(3) dTDP-4-oxo-6-deoxy-D-glucose <=> dTDP-4-dehydro-beta-L-rhamnose (R06514, EC 5.1.3.13). Catalysed by dTDP-4-dehydrorhamnose 3,5-epimerase: rfbC (CB0101_08695).
(4) dTDP-4-dehydro-beta-L-rhamnose => dTDP-L-rhamnose. dTDP-L-rhamnose + NADP+ <=> dTDP-4-dehydro-beta-L-rhamnose + NADPH + H+ (R02777, EC 1.1.1.133). Catalysed by dTDP-4-dehydrorhamnose reductase: rfbD (CB0101_08710).

[GDP-L-Fuc biosynthesis, GDP-Man => GDP-L-Fuc (module M01016, complete in this genome)]
(1) GDP-mannose => GDP-4-dehydro-6-deoxy-D-mannose. GDP-mannose <=> GDP-4-dehydro-6-deoxy-D-mannose + H2O (R00888, EC 4.2.1.47). Catalysed by GDPmannose 4,6-dehydratase: gmd (CB0101_05400).
(2) GDP-4-dehydro-6-deoxy-D-mannose => GDP-L-fucose. GDP-L-fucose + NADP+ <=> GDP-4-dehydro-6-deoxy-D-mannose + NADPH + H+ (R05692, EC 1.1.1.271). Catalysed by GDP-L-fucose synthase: CB0101_05395.

[CDP-Abe biosynthesis, Glc-1P => CDP-Abe (module M01030, partly present)]
(1) D-Glucose 1-phosphate <=> CDP-glucose. CTP + D-Glucose 1-phosphate <=> Diphosphate + CDP-glucose (R00956, EC 2.7.7.33). Catalysed by glucose-1-phosphate cytidylyltransferase: rfbF (CB0101_05290).
(2) CDP-glucose => CDP-4-dehydro-6-deoxy-D-glucose. CDP-glucose <=> CDP-4-dehydro-6-deoxy-D-glucose + H2O (R02426, EC 4.2.1.45). Catalysed by CDP-glucose 4,6-dehydratase: rfbG (CB0101_05285).
(3) CDP-4-dehydro-6-deoxy-D-glucose => CDP-4-dehydro-3,6-dideoxy-D-glucose. Reaction R03391 or R03392. No gene is listed for this step.
(4) CDP-4-dehydro-3,6-dideoxy-D-glucose => CDP-abequose. Reaction R08711. No gene is listed for this step.

[Further reactions]
  UDP-glucose => UDP-glucuronate. UDP-glucose + H2O + 2 NAD+ <=> UDP-glucuronate + 2 NADH + 2 H+ (R00286, EC 1.1.1.22). Catalysed by UDPglucose 6-dehydrogenase: CB0101_09445.
  UDP-N-acetyl-alpha-D-glucosamine <=> UDP-N-acetyl-D-mannosamine (R00420, EC 5.1.3.14). Catalysed by UDP-N-acetylglucosamine 2-epimerase (non-hydrolysing): CB0101_13155.
  D-Mannose 1-phosphate <=> GDP-mannose. GTP + D-Mannose 1-phosphate <=> Diphosphate + GDP-mannose (R00885, EC 2.7.7.13). Catalysed by mannose-1-phosphate guanylyltransferase: CB0101_14730; mannose-1-phosphate guanylyltransferase / mannose-6-phosphate isomerase: CB0101_05155, CB0101_09235.
  D-Glucose 1-phosphate <=> UDP-glucose. UTP + D-Glucose 1-phosphate <=> Diphosphate + UDP-glucose (R00289, EC 2.7.7.9). Catalysed by UTP---glucose-1-phosphate uridylyltransferase: CB0101_14730.
  N-Acetyl-alpha-D-glucosamine 1-phosphate => UDP-N-acetyl-alpha-D-glucosamine. UTP + N-Acetyl-alpha-D-glucosamine 1-phosphate <=> Diphosphate + UDP-N-acetyl-alpha-D-glucosamine (R00416, EC 2.7.7.23). Catalysed by bifunctional UDP-N-acetylglucosamine pyrophosphorylase / glucosamine-1-phosphate N-acetyltransferase: glmU (CB0101_03675).

[Modules complete in this genome]
  dTDP-L-Rha biosynthesis, Glc-1P => dTDP-L-Rha (M00793)
  GDP-L-Fuc biosynthesis, GDP-Man => GDP-L-Fuc (M01016)
